Organism: Elaeis guineensis
Source: MapMan bin assignment (PLAZA 5.0)

Genes assigned to this bin (2):
- p5.00_sc00238_p0016
- p5.00_sc00693_p0002

MapMan bin: Nucleotide metabolism > deoxynucleotides > salvage pathway > thymidine kinase (TK1)
Identifier: 6.3.2.1
Parent bin: Nucleotide metabolism > deoxynucleotides > salvage pathway
